C5-Branched dibasic acid metabolism - Novilysobacter avium
KEGG pathway lavi00660
Organism: Novilysobacter avium (Prokaryotes > Bacteria > other Gammaproteobacteria > Novilysobacter)
Projected from a reference pathway through KEGG orthologs, so not all of it need apply to this organism.
Class: Metabolism > Carbohydrate metabolism

Isoleucine biosynthesis, pyruvate => 2-oxobutanoate (module M00535, partly present)
1) Pyruvate => (R)-2-Methylmalate. Reaction R07399. No gene is listed for this step.
2) (R)-2-Methylmalate <=> 2-Methylmaleate. (R)-2-Methylmalate <=> 2-Methylmaleate + H2O (R03896, EC 4.2.1.35). Catalysed by 3-isopropylmalate/(R)-2-methylmalate dehydratase large subunit: INQ42_12535; 3-isopropylmalate/(R)-2-methylmalate dehydratase small subunit: leuD (INQ42_02915), INQ42_12540.
3) 2-Methylmaleate <=> D-erythro-3-Methylmalate. 2-Methylmaleate + H2O <=> D-erythro-3-Methylmalate (R03898, EC 4.2.1.35). Catalysed by 3-isopropylmalate/(R)-2-methylmalate dehydratase large subunit: INQ42_12535; 3-isopropylmalate/(R)-2-methylmalate dehydratase small subunit: leuD, INQ42_12540.
4) D-erythro-3-Methylmalate <=> 2-Oxobutanoate. 2-Oxobutanoate + CO2 + NADH + H+ <=> D-erythro-3-Methylmalate + NAD+ (R00994, EC 1.1.1.85). Catalysed by 3-isopropylmalate dehydrogenase: leuB (INQ42_02910).

Further reactions
* Pyruvate => (S)-2-Acetolactate. (S)-2-Acetolactate + CO2 <=> 2 Pyruvate (R00226, EC 2.2.1.6). Catalysed by acetolactate synthase I/II/III large subunit: INQ42_02940; acetolactate synthase II small subunit: INQ42_02935.
* Itaconate <=> Itaconyl-CoA. ATP + Itaconate + CoA <=> ADP + Orthophosphate + Itaconyl-CoA (R02404, EC 6.2.1.5). Catalysed by succinyl-CoA synthetase alpha subunit: sucD (INQ42_02885); succinyl-CoA synthetase beta subunit: sucC (INQ42_02880).
* (3S)-Citramalyl-CoA <=> Pyruvate. (3S)-Citramalyl-CoA <=> Acetyl-CoA + Pyruvate (R00237, EC 4.1.3.25). Catalysed by (S)-citramalyl-CoA lyase: INQ42_12370.
* (3S)-Citramalyl-CoA <=> Itaconyl-CoA. (3S)-Citramalyl-CoA <=> Itaconyl-CoA + H2O (R02491, EC 4.2.1.56). Catalysed by itaconyl-CoA hydratase: INQ42_12365.
